Organism: Callithrix jacchus

Receptors in cell-cell communication lists:
[this ligand]: listed by ConnectomeDB2025; inferred from the human pair; PMID 30924770, 8264577

Ligand: PTPRK